Organism: Mus musculus
Source: Rat Genome Database disease ontology annotations
Evidence codes: ISO sequence orthology

Genes annotated directly (1):
- Dsp (desmoplakin): ISO from CTD; ISO from OMIM; ISO from ClinVar PMID:11063735

Disease: Epidermolysis Bullosa, Lethal Acantholytic
Identifier: DOID:9002630
Synonyms: EBLA; LAEB
Parent terms: is a epidermolysis bullosa
